Pyridoxal 5'-phosphate salvage in Actinomadura chibensis

Class: Cofactor metabolism. Proteins placed by automatic annotation (unreviewed entries).

Sub-pathway: pyridoxal 5'-phosphate from pyridoxine 5'-phosphate
Step 1 of 1: pyridoxal 5'-phosphate synthase (EC 1.4.3.5). Genes: pdxH (FXF69_12510, A0A5D0NPM6)
  pyridoxine 5'-phosphate + O2 = pyridoxal 5'-phosphate + H2O2 [RHEA:15149]
  pyridoxamine 5'-phosphate + O2 + H2O = pyridoxal 5'-phosphate + H2O2 + NH4(+) [RHEA:15817]
